# Integrated stress response (ISR) signaling pathway - Robbsia andropogonis
KEGG pathway rand04156
Organism: Robbsia andropogonis (Prokaryotes > Bacteria > Betaproteobacteria > Robbsia)
Projected from a reference pathway through KEGG orthologs, so not all of it need apply to this organism.
Only part of this genome's gene assignments is listed here.
Class: Cellular Processes > Cell growth and death

Genes:
- dnaK (ACQUFY_13985): molecular chaperone DnaK [K04043]
